(R)-mevalonate biosynthesis in Thamnophis sirtalis

Class: Metabolic intermediate biosynthesis. Proteins placed by automatic annotation (unreviewed entries).

Sub-pathway: (R)-mevalonate from acetyl-CoA
Step 2 of 3: hydroxymethylglutaryl-CoA synthase (EC 2.3.3.10). Genes: HMGCS1 (A0A6I9Y2A1)
  acetoacetyl-CoA + acetyl-CoA + H2O = (3S)-3-hydroxy-3-methylglutaryl-CoA + CoA + H(+) [RHEA:10188]
Step 3 of 3: hydroxymethylglutaryl-CoA reductase (NADPH) (EC 1.1.1.34). Genes: HMGCR (A0A6I9YGK1)
  (R)-mevalonate + 2 NADP(+) + CoA = (3S)-3-hydroxy-3-methylglutaryl-CoA + 2 NADPH + 2 H(+) [RHEA:15989]
